# Pseudo-TORCH Syndrome 3

Organism: Mus musculus
Source: Rat Genome Database disease ontology annotations
Evidence codes: ISO sequence orthology

Genes annotated directly (1):
- Stat2 (signal transducer and activator of transcription 2): ISO from OMIM; ISO from ClinVar PMID:25741868

Identifier: DOID:9006806
Synonyms: PTORCH3
Parent terms: is a immune system disease; is a Pseudo-TORCH Syndrome
